Pyruvate metabolism in Fenollaria timonensis GD5
Subsystem of AGORA2 Fenollaria timonensis GD5, a genome-scale metabolic model of Fenollaria timonensis GD5, version 2.01. It holds 8 reactions and 7 genes.

reaction | equation | compartment | EC | gene rule | PMID
acetate kinase | Acetate + ATP <=> Acetyl phosphate + ADP | cytosol | 2.7.2.1 | BN3004_RS07405 | -
phosphotransacetylase | Acetyl-CoA + hydrogenphosphate <=> Acetyl phosphate + Coenzyme A | cytosol | 2.3.1.8 | BN3004_RS00275 | -
alcohol dehydrogenase (butanol) | butanol + Nicotinamide adenine dinucleotide <=> Butanal + proton + Nicotinamide adenine dinucleotide - reduced | cytosol | 1.1.1.- | BN3004_RS00940 | -
Aldose Reductase (Methylglyoxal) | proton + methylglyoxal + Nicotinamide adenine dinucleotide phosphate - reduced => hydroxyacetone + Nicotinamide adenine dinucleotide phosphate | cytosol | 1.1.1.- | BN3004_RS00940 | -
Dihydroxyacetone phosphotransferase | glycerone + Phosphoenolpyruvate => Dihydroxyacetone phosphate + Pyruvate | cytosol | 2.7.1.121 | BN3004_RS04900 | -
pyruvate dehydrogenase | Coenzyme A + Nicotinamide adenine dinucleotide + Pyruvate => Acetyl-CoA + Carbon dioxide + Nicotinamide adenine dinucleotide - reduced | cytosol | 1.2.1, 1.2.1.51, 1.2.4.1 | BN3004_RS07415 | -
Pyruvate-flavodoxin oxidoreductase (EC 1.2.7.-) | Acetyl-CoA + Carbon dioxide + Reduced ferredoxin <=> Coenzyme A + Oxidized ferredoxin + proton + Pyruvate | cytosol | 1.2.7.1 | BN3004_RS04945 | -
Malic Enzyme (NADP) | L-malate + Nicotinamide adenine dinucleotide phosphate => Carbon dioxide + Nicotinamide adenine dinucleotide phosphate - reduced + Pyruvate | cytosol | 1.1.1.40 | BN3004_RS08205 | -